UMP biosynthesis via salvage pathway in Jiangella anatolica

Class: Pyrimidine metabolism. Proteins placed by automatic annotation (unreviewed entries).

Sub-pathway: UMP from uracil
Step 1 of 1: uracil phosphoribosyltransferase (EC 2.4.2.9). Genes: upp (C1I92_11660, A0A2W2BC28)
  UMP + diphosphate = 5-phospho-alpha-D-ribose 1-diphosphate + uracil [RHEA:13017]
